# Biosynthesis of vancomycin group antibiotics - Saccharomonospora viridis
KEGG pathway svi01055
Organism: Saccharomonospora viridis (Prokaryotes > Bacteria > Actinomycetota > Saccharomonospora)
Genes are placed on KEGG's reference pathway by orthology. The organism may not use every step.
Class: Metabolism > Metabolism of terpenoids and polyketides

Reactions
* dTDP-glucose => dTDP-4-oxo-6-deoxy-D-glucose. dTDP-glucose <=> dTDP-4-oxo-6-deoxy-D-glucose + H2O (R06513, EC 4.2.1.46). Catalysed by dTDP-glucose 4,6-dehydratase: Svir_06090, Svir_11280.
* dTDP-4-oxo-6-deoxy-D-glucose => dTDP-3,4-dioxo-2,6-dideoxy-D-glucose. dTDP-4-oxo-6-deoxy-D-glucose <=> dTDP-3,4-dioxo-2,6-dideoxy-D-glucose + H2O (R05518, EC 4.2.1.159). Catalysed by dTDP-4-dehydro-6-deoxy-alpha-D-glucopyranose 2,3-dehydratase: Svir_29870.
* dTDP-3,4-dioxo-2,6-dideoxy-D-glucose => dTDP-3-amino-2,3,6-trideoxy-4-keto-D-glucose. dTDP-3,4-dioxo-2,6-dideoxy-D-glucose + L-Glutamate <=> dTDP-3-amino-2,3,6-trideoxy-4-keto-D-glucose + 2-Oxoglutarate (R06631, EC 2.6.1.-). Catalysed by dTDP-3-amino-2,3,6-trideoxy-4-keto-D-glucose/dTDP-3-amino-3,4,6-trideoxy-alpha-D-glucose/dTDP-2,6-dideoxy-D-kanosamine transaminase: Svir_29860.
* dTDP-3-amino-2,3,6-trideoxy-4-keto-D-glucose => dTDP-3-amino-2,3,6-trideoxy-C-methyl-D-erythro-hexopyranos-4-ulose. dTDP-3-amino-2,3,6-trideoxy-4-keto-D-glucose + S-Adenosyl-L-methionine <=> dTDP-3-amino-2,3,6-trideoxy-C-methyl-D-erythro-hexopyranos-4-ulose + S-Adenosyl-L-homocysteine (R06627). Catalysed by methylation protein EvaC: Svir_29890.
* dTDP-3-amino-2,3,6-trideoxy-C-methyl-D-erythro-hexopyranos-4-ulose <=> dTDP-L-4-oxovancosamine (R06628, EC 5.1.3.-). Catalysed by 5-epimerase: Svir_30640.
